Organism: Fulvimonas soli. Proteins placed by automatic annotation (unreviewed entries).

Sub-pathway: CMP-3-deoxy-D-manno-octulosonate from 3-deoxy-D-manno-octulosonate and CTP
Step 1 of 1: 3-deoxy-manno-octulosonate cytidylyltransferase (EC 2.7.7.38). Genes: kdsB (C7456_104225, A0A316I9F4)
  3-deoxy-alpha-D-manno-oct-2-ulosonate + CTP = CMP-3-deoxy-beta-D-manno-octulosonate + diphosphate [RHEA:23448]

Pathway: CMP-3-deoxy-D-manno-octulosonate biosynthesis (nucleotide-sugar biosynthesis) in Fulvimonas soli.
